A KEGG organism pathway
Organism: Chlamydia pecorum PV3056/3 (Prokaryotes > Bacteria > Chlamydiota > Chlamydia)
Genes are placed on KEGG's reference pathway by orthology. The organism may not use every step.

[Reactions]
- L-Glutamine => D-Glucosamine 6-phosphate. L-Glutamine + D-Fructose 6-phosphate <=> L-Glutamate + D-Glucosamine 6-phosphate (R00768, EC 2.6.1.16). Catalysed by glutamine---fructose-6-phosphate transaminase (isomerizing): glmS (CPE1_0760).
- L-Aspartate <=> Oxaloacetate. L-Aspartate + 2-Oxoglutarate <=> Oxaloacetate + L-Glutamate (R00355, EC 2.6.1.1). Catalysed by aspartate aminotransferase: CPE1_0006.

The pathway described above: Alanine, aspartate and glutamate metabolism - Chlamydia pecorum PV3056/3
KEGG pathway cpeo00250
Class: Metabolism > Amino acid metabolism
